One subsystem of EMBL GEMs Halomonas korlensis CGMCC 1 6981, a genome-scale metabolic model of Halomonas korlensis CGMCC 1 6981: 9 reactions and 6 genes.
The model file names no subsystems; reactions are grouped by the subsystem or pathway that their identifiers have in BiGG, VMH, KEGG or MetaCyc, so a group may be only a fragment of its pathway.

- H2O + Nicotinamide adenine dinucleotide + Propanal -> 2 H+ + Nicotinamide adenine dinucleotide - reduced + Propionate (n-C3:0) in the cytosol. Aldehyde dehydrogenase  propanal  NAD, encoded by WP_089795999.1 or WP_089796506.1.
- H2O + Nicotinamide adenine dinucleotide + Aminoacetaldehyde -> Glycine + H+ + Nicotinamide adenine dinucleotide - reduced in the cytosol. Aldehyde dehydrogenase  aminoacetaldehyde  NAD, encoded by WP_089795999.1 or WP_089796506.1.
- H2O + Nicotinamide adenine dinucleotide + Hexanal -> 2 H+ + Hexanoate (n-C6:0) + Nicotinamide adenine dinucleotide - reduced in the cytosol. Aldehyde dehydrogenase  hexanal  NAD (EC 1.2.1.3, 1.2.1.36, 1.2.1.48), encoded by WP_089795999.1 or WP_089796506.1.
- D Galactarate -> H2O + 5 Dehydro 4 deoxy D glucarate in the cytosol. Galactarate dehydratase (EC 4.2.1.42), encoded by WP_089794922.1.
- 5 Dehydro 4 deoxy D glucarate -> Pyruvate + 2 Hydroxy 3 oxopropanoate in the cytosol. 5 dehydro 4 deoxyglucarate aldolase (EC 4.1.2.20), no gene assigned.
- (R)-Glycerate + Nicotinamide adenine dinucleotide <-> H+ + Nicotinamide adenine dinucleotide - reduced + 2 Hydroxy 3 oxopropanoate in the cytosol. 2 hydroxy 3 oxopropionate reductase  NAD (EC 1.1.1, 1.1.1.60), encoded by WP_089792857.1.
- D-Glucarate -> H2O + 5 Dehydro 4 deoxy D glucarate in the cytosol. Glucarate dehydratase (EC 4.2.1.40), encoded by WP_089794920.1.
- 2 Glyoxylate + H+ -> CO2 + 2 Hydroxy 3 oxopropanoate in the cytosol. Glyoxalate carboligase (EC 4.1.1.47), encoded by WP_089796655.1.
- ATP + 2-Inosose -> ADP + Dihydroxyacetone phosphate + 2 H+ + Malonate semialdehyde in the cytosol. Inositol catabolic reactions  lumped, no gene assigned.

Subsystem: Carbohydrates and related molecules